Organism: Alicycliphilus denitrificans K601. Proteins placed by automatic annotation (unreviewed entries).

Sub-pathway: xanthine from guanine
Step 1 of 1: guanine deaminase (EC 3.5.4.3). Genes: Alide2_4031 (F4G4D4)
  guanine + H2O + H(+) = xanthine + NH4(+) [RHEA:14665]

Pathway: guanine degradation (purine metabolism) in Alicycliphilus denitrificans K601.
